Organism: Aliidiomarina halalkaliphila. Proteins placed by automatic annotation (unreviewed entries).

Other members. Genes: tyrA (FM042_04135, A0A552X4W1)

Pathway: L-tyrosine biosynthesis (amino-acid biosynthesis) in Aliidiomarina halalkaliphila.
